Protein homeostasis > autophagy > phagophore expansion > membrane shuttling > ATG9-2-18 membrane-recruiting complex
Davidia involucrata, MapMan bin assignment (PLAZA 5.0)

Identifier: 19.3.3.5.1
Parent bin: Protein homeostasis > autophagy > phagophore expansion > membrane shuttling
Child terms with annotated genes: Protein homeostasis > autophagy > phagophore expansion > membrane shuttling > ATG9-2-18 membrane-recruiting complex > component ATG9 (2); Protein homeostasis > autophagy > phagophore expansion > membrane shuttling > ATG9-2-18 membrane-recruiting complex > component ATG2 (2); Protein homeostasis > autophagy > phagophore expansion > membrane shuttling > ATG9-2-18 membrane-recruiting complex > component ATG18 (12)

Protein homeostasis > autophagy > phagophore expansion > membrane shuttling > ATG9-2-18 membrane-recruiting complex > component ATG9 (2):
- Dinv22416
- Dinv34610

Protein homeostasis > autophagy > phagophore expansion > membrane shuttling > ATG9-2-18 membrane-recruiting complex > component ATG2 (2):
Dinv23615 Dinv42150

Protein homeostasis > autophagy > phagophore expansion > membrane shuttling > ATG9-2-18 membrane-recruiting complex > component ATG18 (12):
- Dinv03937
- Dinv11275
- Dinv21868
- Dinv22308
- Dinv22920
- Dinv30794
- Dinv32974
- Dinv33027
- Dinv34511
- Dinv36395
- Dinv40312
- Dinv41326
